Organism: Selaginella moellendorffii
Source: MapMan bin assignment (PLAZA 5.0)

Calnexin/calreticulin chaperone system (7):
SMO366G0001, SMO119G0377, SMO276G0030, SMO347G0563, SMO116G0477, SMO347G0612, SMO145G0001

BiP chaperone system (10):
SMO118G0136, SMO141G0294, SMO164G0031, SMO347G0184, SMO367G0194, SMO367G0273, SMO165G0006, SMO304G0007, SMO118G0210, SMO340G0294

MapMan bin: Protein homeostasis > protein quality control > ER Quality Control (ERQC) machinery
Identifier: 19.1.1
Parent bin: Protein homeostasis > protein quality control
Child terms with annotated genes: Protein homeostasis > protein quality control > ER Quality Control (ERQC) machinery > calnexin/calreticulin chaperone system (7); Protein homeostasis > protein quality control > ER Quality Control (ERQC) machinery > BiP chaperone system (10)
